# Lipid metabolism > glycerolipid biosynthesis > phosphatidylethanolamine

Organism: Hordeum vulgare
Source: MapMan bin assignment (PLAZA 5.0)

Lipid metabolism > glycerolipid biosynthesis > phosphatidylethanolamine > CDP-ethanolamine pathway (8):
- Horvu_MOREX_2H01G445300
- Horvu_MOREX_3H01G523600
- Horvu_MOREX_3H01G688700
- Horvu_MOREX_4H01G159800
- Horvu_MOREX_5H01G251000
- Horvu_MOREX_5H01G357400
- Horvu_MOREX_6H01G083600
- Horvu_MOREX_7H01G188200

Lipid metabolism > glycerolipid biosynthesis > phosphatidylethanolamine > extramitochondrial phosphatidylserine decarboxylation pathway (1):
- Horvu_MOREX_3H01G676600

Lipid metabolism > glycerolipid biosynthesis > phosphatidylethanolamine > mitochondrial phosphatidylserine decarboxylation pathway (8):
Horvu_MOREX_1H01G316800, Horvu_MOREX_2H01G721700, Horvu_MOREX_4H01G532700, Horvu_MOREX_5H01G280700, Horvu_MOREX_5H01G323800, Horvu_MOREX_5H01G423500, Horvu_MOREX_5H01G711200, Horvu_MOREX_6H01G433000

Lipid metabolism > glycerolipid biosynthesis > phosphatidylethanolamine > lyso-phosphatidylethanolamine acyltransferase (LPEAT) (3):
Horvu_MOREX_1H01G376500, Horvu_MOREX_3H01G264100, Horvu_MOREX_7H01G563800

Identifier: 5.2.4
Parent bin: Lipid metabolism > glycerolipid biosynthesis
Child terms with annotated genes: Lipid metabolism > glycerolipid biosynthesis > phosphatidylethanolamine > CDP-ethanolamine pathway (8); Lipid metabolism > glycerolipid biosynthesis > phosphatidylethanolamine > extramitochondrial phosphatidylserine decarboxylation pathway (1); Lipid metabolism > glycerolipid biosynthesis > phosphatidylethanolamine > mitochondrial phosphatidylserine decarboxylation pathway (8); Lipid metabolism > glycerolipid biosynthesis > phosphatidylethanolamine > lyso-phosphatidylethanolamine acyltransferase (LPEAT) (3)
